Multi-process regulation > Programmed Cell Death (PCD) system > vacuole-mediated cell death > cysteine protease (XCP)
Quercus lobata, MapMan bin assignment (PLAZA 5.0)

Identifier: 27.2.4.4
Parent bin: Multi-process regulation > Programmed Cell Death (PCD) system > vacuole-mediated cell death

Genes assigned to this bin (3):
- LOC115968559 (cysteine protease XCP1-like)
- LOC115974699 (cysteine protease XCP1-like)
- LOC115994042 (cysteine protease XCP1-like)
